Organism: Hippea maritima DSM 10411. Proteins placed by automatic annotation (unreviewed entries).

Sub-pathway: 3-deoxy-D-manno-octulosonate from D-ribulose 5-phosphate
Step 2 of 3: 3-deoxy-8-phosphooctulonate synthase (EC 2.5.1.55). Genes: Hipma_0508 (F2LUF3)
  D-arabinose 5-phosphate + phosphoenolpyruvate + H2O = 3-deoxy-alpha-D-manno-2-octulosonate-8-phosphate + phosphate [RHEA:14053]

Pathway: 3-deoxy-D-manno-octulosonate biosynthesis (carbohydrate biosynthesis) in Hippea maritima DSM 10411.
